Reactions with no subsystem in Butyrivibrio proteoclasticus B316
Subsystem of AGORA2 Butyrivibrio proteoclasticus B316, a genome-scale metabolic model of Butyrivibrio proteoclasticus B316, version 2.01. It holds 3 reactions and 10 genes.

reaction | equation | compartment | EC | gene rule | PMID
ATP synthase (four protons for one ATP) | ADP [cytosol] + 4 H+ [extracellular space] + phosphate [cytosol] → ATP [cytosol] + H2O [cytosol] + 3 H+ [cytosol] | several | 3.6.3.14 | (BPR_RS05920 or BPR_RS00885) and unknown gene and BPR_RS00870 and unknown genes and (BPR_RS00880 or BPR_RS05915) and BPR_RS00850 and (BPR_RS05925 or BPR_RS00890) and (BPR_RS05910 or BPR_RS00875) | -
hydrogen:ferredoxin oxidoreductase | Reduced ferredoxin → Oxidized ferredoxin + Hydrogen | cytosol | 1.12.7.2 | - | -
bio1 | 0.0030965 10-Formyltetrahydrofolate + 0.0030965 2-Demethylmenaquinone 8 + 0.0030965 5-Methyltetrahydrofolate + 0.0030965 acyl carrier protein + 0.025011 Peptidoglycan polymer (n subunits) + 0.0030965 Adenosylcobalamin + 0.42793 L-alanine + 0.0030965 S-Adenosyl-L-methionine + 0.2467 L-arginine + 0.20083 L-asparagine + 0.20083 L-aspartate + 40.1102 ATP + 0.0030965 calcium(2+) + 0.0030965 Chloride + 0.010648 cardiolipin (tetraoctadecanoyl, n-C18:0) + 0.010648 cardiolipin (14-methyl-hexadecanoyl, anteiso-C17) + 0.010648 cardiolipin (15-methyl-hexadecanoyl, iso-C17) + 0.0030965 CoA + 0.0030965 Co2+ + 0.084104 CTP + 0.0030965 Cu2+ + 0.076147 L-cysteine + 0.019227 dATP + 0.012818 dCTP + 0.012818 dGTP + DNA replication + 0.019227 dTTP + 0.0030965 FAD + 0.0030965 Fe2+ + 0.0030965 Fe3+ + 0.21909 L-glutamine + 0.21909 L-glutamate + 0.50987 Glycine + 0.001806 glycerol teichoic acid (n=45), linked, unsubstituted + 0.001806 glycerol teichoic acid (n=45), linked, D-ala substituted + 0.001806 glycerol teichoic acid (n=45), linked, glucose substituted + 0.0030965 Reduced glutathione + 0.13541 GTP + 35.5403 H2O + 0.079264 L-histidine + 0.2418 L-isoleucine + 0.0030965 potassium + 0.37539 L-leucine + 0.28544 L-lysine + 0.1278 L-methionine + 0.0030965 magnesium + 0.0030965 Mn2+ + 0.0030965 Menaquinone 8 + 0.0030965 NAD+ + 0.0030965 NADP+ + 0.010648 phosphatidylethanolamine (dioctadecanoyl, n-C18:0) + 0.010648 Phosphatidylethanolamine (14-methyl-hexadecanoyl, anteiso-C17) + 0.010648 Phosphatidylethanolamine (15-methyl-hexadecanoyl, iso-C17) + 0.010648 Phosphatidylglycerol (dioctadecanoyl, n-C18:0) + 0.010648 Phosphatidylglycerol (14-methyl-hexadecanoyl, anteiso-C17) + 0.010648 Phosphatidylglycerol (15-methyl-hexadecanoyl, iso-C17) + 0.15452 L-phenylalanine + 0.0030965 Protoheme + 0.18435 L-proline + Protein biosynthesis + 0.0030965 Putrescine + 0.0030965 Pyridoxal 5-phosphate + 0.0030965 Ubiquinone-8 + 0.0030965 Riboflavin + RNA transcription + 0.17946 L-serine + 0.0030965 Siroheme + 0.0030965 sulfate + 0.0030965 Spermidine + 0.001885 minor teichoic acid (acetylgalactosamine glucose phosphate, n=30) + 0.001806 teichuronic acid (GlcA + GalNac, 45 repeating unit) + 0.0030965 5,6,7,8-Tetrahydrofolate + 0.0030965 Thiamine diphosphate + 0.21107 L-threonine + 0.047202 L-tryptophan + 0.12068 L-tyrosine + 0.025011 Undecaprenyl diphosphate + 0.001806 UDP-D-glucuronate + 0.090832 UTP + 0.35223 L-valine + 0.0030965 Zinc → 0.025011 Peptidoglycan polymer (n-1 subunits) + 40 ADP + 0.0030965 apoprotein + Produced biomass + 0.0030965 Cobinamide + 0.0030965 5,6-Dimethylbenzimidazole + 40 H+ + 39.9969 phosphate + 0.48461 Diphosphate | cytosol | - | - | -